Organism: Salvia bowleyana
Source: MapMan bin assignment (PLAZA 5.0)

Genes assigned to this bin (1):
- SalBow1G4943

MapMan bin: Cellular respiration > glycolysis > cytosolic glycolysis > glyceraldehyde 3-phosphate dehydrogenase activities > NADP-dependent glyceraldehyde 3-phosphate dehydrogenase
Identifier: 2.1.1.4.2
Parent bin: Cellular respiration > glycolysis > cytosolic glycolysis > glyceraldehyde 3-phosphate dehydrogenase activities
